Type III secretion system in Aeribacillus pallidus KCTC3564

Genome GCF_002243625.1 (Bacilli); 5 of 37 orthologous groups present.

- MltE, Lytic murein transglycosylase or regulatory protein (may contain LysM/invasin domain), includes type III secretion system proteins IagB/IpgF/YsaH (COG0741): AP3564_RS10380 (WP_094245347.1, 200 aa)
- SctL, Flagellar biosynthesis/Type III secretion system stator protein FliH/YscL/OrgB/HrpE, SctL family (COG1317): AP3564_RS16640 (WP_157727996.1, 250 aa)
- SctN, Flagellar biosynthesis/Type III secretion system ATPase FliI/YscN/InvC/EscN, SctN family (COG1157): AP3564_RS16635 (WP_094246046.1, 438 aa)
- SctQ, Flagellar biosynthesis/Type III secretion system protein FliN/YscQ/SpaO/HrcQ, SctQ family (COG1886): AP3564_RS16590 (WP_094246039.1, 359 aa)
- YlqH, Type III secretion system substrate exporter, FlhB-like (COG2257): AP3564_RS16715 (WP_063388419.1, 89 aa)
Not found in this genome: FlgN (COG3418), LcrH (COG6021), LcrQ (COG6030), SctA (COG6009), SctB (COG6010), SctD (COG6011), SctE (COG5613), SctF (COG6012), SctG (COG3126), SctI (COG6013), SctJ (COG4669), SctK (COG6014), SctO (COG6015), SctP (COG6016), SctR (COG4790), SctS (COG4794), SctT (COG4791), SctU (COG4792), SctV (COG4789), SctW (COG6017), SycN (COG6023), TyeA (COG6024), YopE (COG6025), YopH (COG5599), YopM (COG4886), YopP (COG6026), YopR (COG6028), YopT (COG6029), YscB (COG6020), YscE (COG6019), YscG (COG6018), YscX (COG6022)
